L-methionine biosynthesis via de novo pathway in Nocardioides albertanoniae

Class: Amino-acid biosynthesis. Proteins placed by automatic annotation (unreviewed entries).

Sub-pathway: L-homoserine from L-aspartate
Step 1 of 3: aspartate kinase (EC 2.7.2.4). Genes: FB381_4651 (A0A543ADQ1)
  L-aspartate + ATP = 4-phospho-L-aspartate + ADP [RHEA:23776]
Step 2 of 3: aspartate-semialdehyde dehydrogenase (EC 1.2.1.11). Genes: asd (FB381_4650, A0A543ADT9)
  L-aspartate 4-semialdehyde + phosphate + NADP(+) = 4-phospho-L-aspartate + NADPH + H(+) [RHEA:24284]
Step 3 of 3: homoserine dehydrogenase (EC 1.1.1.3). Genes: FB381_1353 (A0A543A4S1)
  L-homoserine + NAD(+) = L-aspartate 4-semialdehyde + NADH + H(+) [RHEA:15757]
  L-homoserine + NADP(+) = L-aspartate 4-semialdehyde + NADPH + H(+) [RHEA:15761]

Sub-pathway: L-methionine from L-homocysteine (MetH route)
Step 1 of 1: methionine synthase (EC 2.1.1.13). Genes: FB381_2708 (A0A543A882)
  (6S)-5-methyl-5,6,7,8-tetrahydrofolate + L-homocysteine = (6S)-5,6,7,8-tetrahydrofolate + L-methionine [RHEA:11172]

Sub-pathway: O-succinyl-L-homoserine from L-homoserine
Step 1 of 1: homoserine O-succinyltransferase (EC 2.3.1.46). Genes: metXS (FB381_3618, A0A543AAV4)
  L-homoserine + succinyl-CoA = O-succinyl-L-homoserine + CoA [RHEA:22008]
